Arginine biosynthesis in Kocuria rhizophila DC2201

Genome GCF_000010285.1 (Actinomycetota); 12 of 12 orthologous groups present.

- ArgA, N-acetylglutamate synthase (COG1246; EC 2.3.1.1): KRH_RS03510 (WP_012397796.1, 164 aa), KRH_RS09470 (WP_172599352.1, 172 aa), KRH_RS10980 (WP_041297439.1, 159 aa)
  L-glutamate + acetyl-CoA = N-acetyl-L-glutamate + CoA + H(+)
- ArgJ, Glutamate N-acetyltransferase (ornithine transacetylase) (COG1364; EC 2.3.1.1;EC 2.3.1.35): KRH_RS07660 (WP_012398624.1, 403 aa)
  L-glutamate + acetyl-CoA = N-acetyl-L-glutamate + CoA + H(+); N(2)-acetyl-L-ornithine + L-glutamate = N-acetyl-L-glutamate + L-ornithine
- ArgB, N-acetylglutamate kinase (COG0548; EC 2.7.2.8): KRH_RS07655 (WP_012398623.1, 316 aa)
  N-acetyl-L-glutamate + ATP = N-acetyl-L-glutamyl 5-phosphate + ADP
- ArgC, N-acetyl-gamma-glutamylphosphate reductase (COG0002; EC 1.2.1.38): KRH_RS07665 (WP_041297645.1, 349 aa)
  N-acetyl-L-glutamate 5-semialdehyde + phosphate + NADP(+) = N-acetyl-L-glutamyl 5-phosphate + NADPH + H(+)
- ArgD, Acetylornithine aminotransferase (COG0160; EC 2.6.1.11): KRH_RS09645 (WP_012399017.1, 447 aa), KRH_RS11495 (WP_012399397.1, 471 aa)
  N(2)-acetyl-L-ornithine + 2-oxoglutarate = N-acetyl-L-glutamate 5-semialdehyde + L-glutamate
- ArgD, Acetylornithine aminotransferase (COG4992; EC 2.6.1.11;EC 2.6.1.17): KRH_RS07650 (WP_012398622.1, 411 aa)
  N(2)-acetyl-L-ornithine + 2-oxoglutarate = N-acetyl-L-glutamate 5-semialdehyde + L-glutamate; N-succinyl-(2S,6S)-2,6-diaminopimelate + 2-oxoglutarate = (S)-2-succinylamino-6-oxoheptanedioate + L-glutamate
- ArgE, Acetylornithine deacetylase (COG0624; EC 3.5.1.16): KRH_RS00325 (WP_012397144.1, 410 aa), KRH_RS04005 (WP_105590533.1, 372 aa), KRH_RS06310 (WP_012398356.1, 470 aa), KRH_RS06845 (WP_012398465.1, 439 aa)
  N(2)-acetyl-L-ornithine + H2O = L-ornithine + acetate
- CarA, Carbamoylphosphate synthase small subunit (COG0505; EC 6.3.5.5): KRH_RS06525 (WP_012398401.1, 394 aa)
  hydrogencarbonate + L-glutamine + 2 ATP + H2O = carbamoyl phosphate + L-glutamate + 2 ADP + phosphate + 2 H(+)
- CarB, Carbamoylphosphate synthase large subunit (COG0458; EC 6.3.5.5): KRH_RS06520 (WP_012398400.1, 1106 aa)
  hydrogencarbonate + L-glutamine + 2 ATP + H2O = carbamoyl phosphate + L-glutamate + 2 ADP + phosphate + 2 H(+)
- ArgF, Ornithine carbamoyltransferase (COG0078; EC 2.1.3.3): KRH_RS07645 (WP_012398621.1, 323 aa)
  carbamoyl phosphate + L-ornithine = L-citrulline + phosphate + H(+)
- ArgG, Argininosuccinate synthase (COG0137; EC 6.3.4.5): KRH_RS07625 (WP_012398617.1, 401 aa)
  L-citrulline + L-aspartate + ATP = 2-(N(omega)-L-arginino)succinate + AMP + diphosphate + H(+)
- ArgH, Argininosuccinate lyase (COG0165; EC 4.3.2.1): KRH_RS07620 (WP_012398616.1, 481 aa)
  2-(N(omega)-L-arginino)succinate = fumarate + L-arginine
